Pathway: Riboflavin metabolism - Micromonospora craniellae
KEGG pathway mcra00740
Organism: Micromonospora craniellae (Prokaryotes > Bacteria > Actinomycetota > Micromonospora)
Genes are placed on KEGG's reference pathway by orthology. The organism may not use every step.
Class: Metabolism > Metabolism of cofactors and vitamins

Riboflavin biosynthesis, plants and bacteria, GTP => riboflavin/FMN/FAD (module M00125, complete in this genome)
1) GTP => 2,5-Diamino-6-(5-phospho-D-ribosylamino)pyrimidin-4(3H)-one. GTP + 4 H2O <=> Formate + 2,5-Diamino-6-(5-phospho-D-ribosylamino)pyrimidin-4(3H)-one + 2 Orthophosphate (R00425, EC 3.5.4.25). Catalysed by GTP cyclohydrolase II: ID554_29155; 3,4-dihydroxy 2-butanone 4-phosphate synthase / GTP cyclohydrolase II: ID554_01990.
2) 2,5-Diamino-6-(5-phospho-D-ribosylamino)pyrimidin-4(3H)-one => 5-Amino-6-(5'-phosphoribosylamino)uracil. 2,5-Diamino-6-(5-phospho-D-ribosylamino)pyrimidin-4(3H)-one + H2O <=> 5-Amino-6-(5'-phosphoribosylamino)uracil + Ammonia (R03459, EC 3.5.4.26). Catalysed by diaminohydroxyphosphoribosylaminopyrimidine deaminase / 5-amino-6-(5-phosphoribosylamino)uracil reductase: ID554_01850, ribD (ID554_02000).
3) 5-Amino-6-(5'-phosphoribosylamino)uracil => 5-Amino-6-(5'-phospho-D-ribitylamino)uracil. 5-Amino-6-(5'-phospho-D-ribitylamino)uracil + NADP+ <=> 5-Amino-6-(5'-phosphoribosylamino)uracil + NADPH + H+ (R03458, EC 1.1.1.193). Catalysed by diaminohydroxyphosphoribosylaminopyrimidine deaminase / 5-amino-6-(5-phosphoribosylamino)uracil reductase: ID554_01850, ribD.
4) 5-Amino-6-(5'-phospho-D-ribitylamino)uracil => 5-Amino-6-(1-D-ribitylamino)uracil. 5-Amino-6-(5'-phospho-D-ribitylamino)uracil + H2O <=> 5-Amino-6-(1-D-ribitylamino)uracil + Orthophosphate (R07280, EC 3.1.3.104). Catalysed by FMN hydrolase / 5-amino-6-(5-phospho-D-ribitylamino)uracil phosphatase: ID554_07750.
5) New starting compound: D-Ribulose 5-phosphate => L-3,4-Dihydroxybutan-2-one 4-phosphate. D-Ribulose 5-phosphate <=> L-3,4-Dihydroxybutan-2-one 4-phosphate + Formate (R07281, EC 4.1.99.12). Catalysed by 3,4-dihydroxy 2-butanone 4-phosphate synthase / GTP cyclohydrolase II: ID554_01990.
6) 5-Amino-6-(1-D-ribitylamino)uracil + L-3,4-Dihydroxybutan-2-one 4-phosphate => 6,7-Dimethyl-8-(D-ribityl)lumazine. 5-Amino-6-(1-D-ribitylamino)uracil + L-3,4-Dihydroxybutan-2-one 4-phosphate <=> 6,7-Dimethyl-8-(D-ribityl)lumazine + 2 H2O + Orthophosphate (R04457, EC 2.5.1.78). Catalysed by 6,7-dimethyl-8-ribityllumazine synthase: ID554_01985.
7) 6,7-Dimethyl-8-(D-ribityl)lumazine => Riboflavin. 2 6,7-Dimethyl-8-(D-ribityl)lumazine <=> Riboflavin + 5-Amino-6-(1-D-ribitylamino)uracil (R00066, EC 2.5.1.9). Catalysed by riboflavin synthase: ID554_01995.
8) Riboflavin => FMN. ATP + Riboflavin <=> ADP + FMN (R00549, EC 2.7.1.26). Catalysed by riboflavin kinase / FMN adenylyltransferase: ID554_04670.
9) FMN => FAD. ATP + FMN <=> Diphosphate + FAD (R00161, EC 2.7.7.2). Catalysed by riboflavin kinase / FMN adenylyltransferase: ID554_04670.

Further reactions
FMN => Riboflavin. FMN + H2O <=> Riboflavin + Orthophosphate (R00548, EC 3.1.3.102). Catalysed by FMN hydrolase / 5-amino-6-(5-phospho-D-ribitylamino)uracil phosphatase: ID554_07750.
Dimethylallyl phosphate + Reduced FMN => Prenylated FMNH2. Dimethylallyl phosphate + Reduced FMN <=> Prenylated FMNH2 + Orthophosphate (R11225, EC 2.5.1.129). Catalysed by flavin prenyltransferase: ID554_11410.
FMN => Reduced FMN. Reduced FMN + NADP+ <=> FMN + NADPH + H+ (R05706, EC 1.5.1.38). Catalysed by FMN reductase: ID554_27745.

Modules complete in this genome
Riboflavin biosynthesis, plants and bacteria, GTP => riboflavin/FMN/FAD (M00125)
